A KEGG organism pathway
Organism: Saccharibacillus brassicae (Prokaryotes > Bacteria > Bacilli > Saccharibacillus)
Genes are placed on KEGG's reference pathway by orthology. The organism may not use every step.

[Reaction sequence 1]
Step 1: 5-Phospho-alpha-D-ribose 1-diphosphate <=> 1-(5-Phospho-D-ribosyl)-ATP. 1-(5-Phospho-D-ribosyl)-ATP + Diphosphate <=> ATP + 5-Phospho-alpha-D-ribose 1-diphosphate (R01071, EC 2.4.2.17). Catalysed by ATP phosphoribosyltransferase: FFV09_11270; ATP phosphoribosyltransferase regulatory subunit: FFV09_11265.
Step 2: 1-(5-Phospho-D-ribosyl)-ATP => Phosphoribosyl-AMP. 1-(5-Phospho-D-ribosyl)-ATP + H2O <=> Phosphoribosyl-AMP + Diphosphate (R04035, EC 3.6.1.31). Catalysed by phosphoribosyl-AMP cyclohydrolase / phosphoribosyl-ATP pyrophosphohydrolase: FFV09_11300.
Step 3: Phosphoribosyl-AMP => 5-(5-Phospho-D-ribosylaminoformimino)-1-(5-phosphoribosyl)-imidazole-4-carboxamide. Phosphoribosyl-AMP + H2O <=> 5-(5-Phospho-D-ribosylaminoformimino)-1-(5-phosphoribosyl)-imidazole-4-carboxamide (R04037, EC 3.5.4.19). Catalysed by phosphoribosyl-AMP cyclohydrolase / phosphoribosyl-ATP pyrophosphohydrolase: FFV09_11300.
Step 4: 5-(5-Phospho-D-ribosylaminoformimino)-1-(5-phosphoribosyl)-imidazole-4-carboxamide <=> N-(5'-Phospho-D-1'-ribulosylformimino)-5-amino-1-(5''-phospho-D-ribosyl)-4-imidazolecarboxamide (R04640, EC 5.3.1.16). Catalysed by phosphoribosylformimino-5-aminoimidazole carboxamide ribotide isomerase: hisA (FFV09_11290).
Step 5: N-(5'-Phospho-D-1'-ribulosylformimino)-5-amino-1-(5''-phospho-D-ribosyl)-4-imidazolecarboxamide => D-erythro-1-(Imidazol-4-yl)glycerol 3-phosphate. N-(5'-Phospho-D-1'-ribulosylformimino)-5-amino-1-(5''-phospho-D-ribosyl)-4-imidazolecarboxamide + L-Glutamine <=> D-erythro-1-(Imidazol-4-yl)glycerol 3-phosphate + 1-(5'-Phosphoribosyl)-5-amino-4-imidazolecarboxamide + L-Glutamate (R04558, EC 4.3.2.10). Catalysed by imidazole glycerol-phosphate synthase subunit HisF: hisF (FFV09_11295); imidazole glycerol-phosphate synthase subunit HisH: hisH (FFV09_11285).
Step 6: D-erythro-1-(Imidazol-4-yl)glycerol 3-phosphate => 3-(Imidazol-4-yl)-2-oxopropyl phosphate. D-erythro-1-(Imidazol-4-yl)glycerol 3-phosphate <=> 3-(Imidazol-4-yl)-2-oxopropyl phosphate + H2O (R03457, EC 4.2.1.19). Catalysed by imidazoleglycerol-phosphate dehydratase: hisB (FFV09_11280).
Step 7: 3-(Imidazol-4-yl)-2-oxopropyl phosphate <=> L-Histidinol phosphate. L-Histidinol phosphate + 2-Oxoglutarate <=> 3-(Imidazol-4-yl)-2-oxopropyl phosphate + L-Glutamate (R03243, EC 2.6.1.9). Catalysed by histidinol-phosphate aminotransferase: FFV09_00690.
Step 8: L-Histidinol phosphate => L-Histidinol. L-Histidinol phosphate + H2O <=> L-Histidinol + Orthophosphate (R03013, EC 3.1.3.15). Catalysed by histidinol-phosphatase (PHP family): FFV09_06310, hisJ (FFV09_11305).
Step 9: L-Histidinol => L-Histidinal. L-Histidinol + NAD+ <=> L-Histidinal + NADH + H+ (R03012, EC 1.1.1.23). Catalysed by histidinol dehydrogenase: hisD (FFV09_11275).
Step 10: L-Histidinal => L-Histidine. L-Histidinal + H2O + NAD+ <=> L-Histidine + NADH + H+ (R01163, EC 1.1.1.23). Catalysed by histidinol dehydrogenase: hisD.

[Further reactions]
  Imidazole-4-acetaldehyde => Imidazole-4-acetate. Imidazole-4-acetaldehyde + NAD+ + H2O <=> Imidazole-4-acetate + NADH + H+ (R04065, EC 1.2.1.3). Catalysed by aldehyde dehydrogenase (NAD+): FFV09_04990, FFV09_16685, FFV09_21510.

This pathway is Histidine metabolism - Saccharibacillus brassicae.
KEGG pathway saca00340
Class: Metabolism > Amino acid metabolism

[Modules complete in this genome]
  Histidine biosynthesis, PRPP => histidine (M00026)
